Selenocysteinyl-tRNA(Sec) biosynthesis in Allomeiothermus silvanus DSM 9946

Class: Aminoacyl-tRNA biosynthesis. Proteins placed by automatic annotation (unreviewed entries).

Sub-pathway: L-seryl-tRNA(Sec) from L-serine and tRNA(Sec)
Step 1 of 1: serine--tRNA ligase (EC 6.1.1.11). Genes: serS (Mesil_1830, D7BG04)
  tRNA(Ser) + L-serine + ATP = L-seryl-tRNA(Ser) + AMP + diphosphate + H(+) [RHEA:12292]
  tRNA(Sec) + L-serine + ATP = L-seryl-tRNA(Sec) + AMP + diphosphate + H(+) [RHEA:42580]
